Organism: Secale cereale
Source: MapMan bin assignment (PLAZA 5.0)

Genes assigned to this bin (2):
- GWHGASIY020454
- GWHGASIY042359

MapMan bin: RNA processing > RNA modification > mRNA methylation > adenosine N6-methylation > adenosine N6-methyltransferase complex > regulatory component FIP37
Identifier: 16.5.8.1.1.3
Parent bin: RNA processing > RNA modification > mRNA methylation > adenosine N6-methylation > adenosine N6-methyltransferase complex
